Pathway: Lipoic acid metabolism - Hypericibacter adhaerens
KEGG pathway hadh00785
Organism: Hypericibacter adhaerens (Prokaryotes > Bacteria > Alphaproteobacteria > Hypericibacter)
Projected from a reference pathway through KEGG orthologs, so not all of it need apply to this organism.
Class: Metabolism > Metabolism of cofactors and vitamins

## Pyruvate oxidation, pyruvate => acetyl-CoA (module M00307, complete in this genome)
1) Pyruvate + Thiamin diphosphate => 2-(alpha-Hydroxyethyl)thiamine diphosphate. Pyruvate + Thiamin diphosphate <=> 2-(alpha-Hydroxyethyl)thiamine diphosphate + CO2 (R00014, EC 1.2.4.1). Catalysed by pyruvate dehydrogenase E1 component subunit alpha: pdhA (FRZ61_21840); pyruvate dehydrogenase E1 component subunit beta: pdhB (FRZ61_21850); pyruvate dehydrogenase E1 component: FRZ61_10790.
2) 2-(alpha-Hydroxyethyl)thiamine diphosphate + Enzyme N6-(lipoyl)lysine <=> [Dihydrolipoyllysine-residue acetyltransferase] S-acetyldihydrolipoyllysine + Thiamin diphosphate (R03270, EC 1.2.4.1). Catalysed by pyruvate dehydrogenase E1 component subunit alpha: pdhA; pyruvate dehydrogenase E1 component subunit beta: pdhB; pyruvate dehydrogenase E1 component: FRZ61_10790.
3) [Dihydrolipoyllysine-residue acetyltransferase] S-acetyldihydrolipoyllysine => Acetyl-CoA + Enzyme N6-(dihydrolipoyl)lysine. Acetyl-CoA + Enzyme N6-(dihydrolipoyl)lysine <=> CoA + [Dihydrolipoyllysine-residue acetyltransferase] S-acetyldihydrolipoyllysine (R02569, EC 2.3.1.12). Catalysed by pyruvate dehydrogenase E2 component (dihydrolipoyllysine-residue acetyltransferase): FRZ61_21860.
- Alternative to steps 1-3: Pyruvate => Acetyl-CoA. Pyruvate + CoA + NAD+ <=> Acetyl-CoA + CO2 + NADH + H+ (R00209, EC 1.2.1.104). Catalysed by pyruvate dehydrogenase E1 component subunit alpha: pdhA; pyruvate dehydrogenase E1 component subunit beta: pdhB; pyruvate dehydrogenase E1 component: FRZ61_10790; dihydrolipoyl dehydrogenase: FRZ61_21880, FRZ61_47020; pyruvate dehydrogenase E2 component (dihydrolipoyllysine-residue acetyltransferase): FRZ61_21860.
4) Enzyme N6-(dihydrolipoyl)lysine <=> Enzyme N6-(lipoyl)lysine. Enzyme N6-(dihydrolipoyl)lysine + NAD+ <=> Enzyme N6-(lipoyl)lysine + NADH + H+ (R07618, EC 1.8.1.4). Catalysed by dihydrolipoyl dehydrogenase: FRZ61_21880, FRZ61_47020.

## Lipoic acid biosynthesis, plants and bacteria, octanoyl-ACP => dihydrolipoyl-E2/H (module M00881, complete in this genome)
1) Octanoyl-[acp] => [Lipoyl-carrier protein E2]-N6-octanoyl-L-lysine. Octanoyl-[acp] + Lipoyl-carrier protein E2 <=> [Lipoyl-carrier protein E2]-N6-octanoyl-L-lysine + Acyl-carrier protein (R12427, EC 2.3.1.181). Catalysed by lipoyl(octanoyl) transferase: lipB (FRZ61_18500).
2) [Lipoyl-carrier protein E2]-N6-octanoyl-L-lysine => Enzyme N6-(dihydrolipoyl)lysine. [Lipoyl-carrier protein E2]-N6-octanoyl-L-lysine + [Fe-S] cluster scaffold protein carrying a [4Fe-4S]2+ cluster + 2 S-Adenosyl-L-methionine + 2 Reduced [2Fe-2S] ferredoxin + 8 H+ <=> Enzyme N6-(dihydrolipoyl)lysine + [Fe-S] cluster scaffold protein + 2 Hydrogen sulfide + 4 Fe2+ + 2 L-Methionine + 2 5'-Deoxyadenosine + 2 Oxidized [2Fe-2S] ferredoxin (R12423, EC 2.8.1.8). Catalysed by lipoyl synthase: lipA (FRZ61_21910).
3) From the substrate of step 1: Octanoyl-[acp] => [Glycine cleavage system H]-N6-octanoyl-L-lysine. Octanoyl-[acp] + Glycine cleavage system H <=> [Glycine cleavage system H]-N6-octanoyl-L-lysine + Acyl-carrier protein (R12428, EC 2.3.1.181). Catalysed by lipoyl(octanoyl) transferase: lipB.
4) [Glycine cleavage system H]-N6-octanoyl-L-lysine => Dihydrolipoylprotein. [Glycine cleavage system H]-N6-octanoyl-L-lysine + [Fe-S] cluster scaffold protein carrying a [4Fe-4S]2+ cluster + 2 S-Adenosyl-L-methionine + 2 Reduced [2Fe-2S] ferredoxin + 8 H+ <=> Dihydrolipoylprotein + [Fe-S] cluster scaffold protein + 2 Hydrogen sulfide + 4 Fe2+ + 2 L-Methionine + 2 5'-Deoxyadenosine + 2 Oxidized [2Fe-2S] ferredoxin (R12424, EC 2.8.1.8). Catalysed by lipoyl synthase: lipA.

## Glycine cleavage system (module M00621, complete in this genome)
1) Glycine + Lipoylprotein <=> [Protein]-S8-aminomethyldihydrolipoyllysine + CO2 (R03425, EC 1.4.4.2). Catalysed by glycine cleavage system P protein (glycine dehydrogenase) subunit 1: gcvPA (FRZ61_07950); glycine cleavage system P protein (glycine dehydrogenase) subunit 2: FRZ61_07960.
2) [Protein]-S8-aminomethyldihydrolipoyllysine + Tetrahydrofolate <=> Dihydrolipoylprotein + 5,10-Methylenetetrahydrofolate + Ammonia (R04125, EC 2.1.2.10). Catalysed by glycine cleavage system T protein (aminomethyltransferase): FRZ61_07930.
3) Dihydrolipoylprotein <=> Lipoylprotein. Dihydrolipoylprotein + NAD+ <=> Lipoylprotein + NADH + H+ (R03815, EC 1.8.1.4). Catalysed by dihydrolipoyl dehydrogenase: FRZ61_21880, FRZ61_47020.
4) From the substrate of step 2: Glycine + Tetrahydrofolate => Ammonia + 5,10-Methylenetetrahydrofolate. Glycine + Tetrahydrofolate + NAD+ <=> 5,10-Methylenetetrahydrofolate + Ammonia + CO2 + NADH + H+ (R01221, EC 1.4.1.27). Catalysed by glycine cleavage system P protein (glycine dehydrogenase) subunit 1: gcvPA; glycine cleavage system P protein (glycine dehydrogenase) subunit 2: FRZ61_07960; dihydrolipoyl dehydrogenase: FRZ61_21880, FRZ61_47020; glycine cleavage system T protein (aminomethyltransferase): FRZ61_07930; glycine cleavage system H protein: gcvH (FRZ61_07940).

## Further reactions
- 2-Oxoglutarate + Thiamin diphosphate => 3-Carboxy-1-hydroxypropyl-ThPP. 2-Oxoglutarate + Thiamin diphosphate <=> 3-Carboxy-1-hydroxypropyl-ThPP + CO2 (R00621, EC 1.2.4.2). Catalysed by 2-oxoglutarate dehydrogenase E1 component: sucA (FRZ61_47050).
- 3-Carboxy-1-hydroxypropyl-ThPP + Enzyme N6-(lipoyl)lysine <=> [Dihydrolipoyllysine-residue succinyltransferase] S-succinyldihydrolipoyllysine + Thiamin diphosphate (R03316, EC 1.2.4.2). Catalysed by 2-oxoglutarate dehydrogenase E1 component: sucA.
- Links Thiamin diphosphate + 3-Methyl-2-oxobutanoic acid and 2-Methyl-1-hydroxypropyl-ThPP. 3-Methyl-2-oxobutanoic acid + Thiamin diphosphate <=> 2-Methyl-1-hydroxypropyl-ThPP + CO2 (R07599, EC 1.2.4.4). Catalysed by 2-oxoisovalerate dehydrogenase E1 component: bkdA (FRZ61_41140).
- Links 2-Methyl-1-hydroxypropyl-ThPP + Enzyme N6-(lipoyl)lysine and Thiamin diphosphate + [Dihydrolipoyllysine-residue (2-methylpropanoyl)transferase] S-(2-methylpropanoyl)dihydrolipoyllysine. 2-Methyl-1-hydroxypropyl-ThPP + Enzyme N6-(lipoyl)lysine <=> [Dihydrolipoyllysine-residue (2-methylpropanoyl)transferase] S-(2-methylpropanoyl)dihydrolipoyllysine + Thiamin diphosphate (R07600, EC 1.2.4.4). Catalysed by 2-oxoisovalerate dehydrogenase E1 component: bkdA.
- Links Thiamin diphosphate + 4-Methyl-2-oxopentanoate and 3-Methyl-1-hydroxybutyl-ThPP. 4-Methyl-2-oxopentanoate + Thiamin diphosphate <=> 3-Methyl-1-hydroxybutyl-ThPP + CO2 (R07601, EC 1.2.4.4). Catalysed by 2-oxoisovalerate dehydrogenase E1 component: bkdA.
- Links 3-Methyl-1-hydroxybutyl-ThPP + Enzyme N6-(lipoyl)lysine and Thiamin diphosphate + [Dihydrolipoyllysine-residue (2-methylpropanoyl)transferase] S-(3-methylbutanoyl)dihydrolipoyllysine. 3-Methyl-1-hydroxybutyl-ThPP + Enzyme N6-(lipoyl)lysine <=> [Dihydrolipoyllysine-residue (2-methylpropanoyl)transferase] S-(3-methylbutanoyl)dihydrolipoyllysine + Thiamin diphosphate (R07602, EC 1.2.4.4). Catalysed by 2-oxoisovalerate dehydrogenase E1 component: bkdA.
- Links Thiamin diphosphate + (S)-3-Methyl-2-oxopentanoic acid and 2-Methyl-1-hydroxybutyl-ThPP. (S)-3-Methyl-2-oxopentanoic acid + Thiamin diphosphate <=> 2-Methyl-1-hydroxybutyl-ThPP + CO2 (R07603, EC 1.2.4.4). Catalysed by 2-oxoisovalerate dehydrogenase E1 component: bkdA.
- Links 2-Methyl-1-hydroxybutyl-ThPP + Enzyme N6-(lipoyl)lysine and Thiamin diphosphate + [Dihydrolipoyllysine-residue (2-methylpropanoyl)transferase] S-(2-methylbutanoyl)dihydrolipoyllysine. 2-Methyl-1-hydroxybutyl-ThPP + Enzyme N6-(lipoyl)lysine <=> [Dihydrolipoyllysine-residue (2-methylpropanoyl)transferase] S-(2-methylbutanoyl)dihydrolipoyllysine + Thiamin diphosphate (R07604, EC 1.2.4.4). Catalysed by 2-oxoisovalerate dehydrogenase E1 component: bkdA.
- [Dihydrolipoyllysine-residue succinyltransferase] S-glutaryldihydrolipoyllysine => Enzyme N6-(dihydrolipoyl)lysine + Glutaryl-CoA. Glutaryl-CoA + Enzyme N6-(dihydrolipoyl)lysine <=> CoA + [Dihydrolipoyllysine-residue succinyltransferase] S-glutaryldihydrolipoyllysine (R02571, EC 2.3.1.61). Catalysed by 2-oxoglutarate dehydrogenase E2 component (dihydrolipoamide succinyltransferase): FRZ61_47040.
- [Dihydrolipoyllysine-residue succinyltransferase] S-succinyldihydrolipoyllysine => Succinyl-CoA + Enzyme N6-(dihydrolipoyl)lysine. Succinyl-CoA + Enzyme N6-(dihydrolipoyl)lysine <=> CoA + [Dihydrolipoyllysine-residue succinyltransferase] S-succinyldihydrolipoyllysine (R02570, EC 2.3.1.61). Catalysed by 2-oxoglutarate dehydrogenase E2 component (dihydrolipoamide succinyltransferase): FRZ61_47040.

## Modules complete in this genome
- Glycine cleavage system (M00621)
- Pyruvate oxidation, pyruvate => acetyl-CoA (M00307)
- Lipoic acid biosynthesis, plants and bacteria, octanoyl-ACP => dihydrolipoyl-E2/H (M00881)
